EMBL GEMs Aliifodinibius roseus DSM 21986: Glycerolipid metabolism
Organism: Aliifodinibius roseus DSM 21986
3 reactions and 4 genes.
The model file names no subsystems; reactions are grouped by the subsystem or pathway that their identifiers have in BiGG, VMH, KEGG or MetaCyc, so a group may be only a fragment of its pathway.

1. Alcohol dehydrogenase  glycerol  NADP (ALCD19y), EC 1.1.1.72
   D-Glyceraldehyde + H+ + NADPH → Glycerol + NADP+  (cytosol)
   Genes: WP_073060447.1 or WP_073064103.1

2. Dihydroxyacetone kinase (DHAK), EC 2.7.1.29
   ATP + Dihydroxyacetone → ADP + Dihydroxyacetone phosphate + H+  (cytosol)
   Genes: WP_073062278.1

3. D-Glyceraldehyde dehydrogenase (GLYALDDr), EC 1.2.1.3
   D-Glyceraldehyde + H2O + NAD+ → (R)-Glycerate + 2 H+ + NADH  (cytosol)
   Genes: WP_084088171.1